Organism: Escherichia coli Nissle 1917
Source: ECOL316435-WGSCyc 22.0 (computationally predicted pathway/genome database)

Reaction steps:
1. 2 cob(II)yrinate a,c-diamide + FMNH2 => 2 cob(I)yrinate a,c-diamide + FMN + 3 H+ (EC 1.16.8.1)
   no enzyme is linked to this step in the database
2. cob(I)yrinate a,c-diamide + ATP => adenosyl-cobyrinate a,c-diamide + PPPi (EC 2.5.1.17)
   enzyme: ATP:Cob(I)alamin adenosyltransferase, encoded by GNBM-437
   enzyme: Cob(I)alamin adenosyltransferase, encoded by GNBM-2549
3. adenosyl-cobyrinate a,c-diamide + 4 L-glutamine + 4 ATP + 4 H2O => 4 H+ + 4 L-glutamate + adenosyl-cobyrate + 4 ADP + 4 phosphate (EC 6.3.5.10)
   no enzyme is linked to this step in the database
4. adenosyl-cobyrate + (R)-1-amino-2-propanol O-2-phosphate + ATP => H+ + adenosyl-cobinamide phosphate + ADP + phosphate (EC 6.3.1.10)
   no enzyme is linked to this step in the database
5. H+ + adenosyl-cobinamide phosphate + GTP => adenosylcobinamide-GDP + diphosphate (EC 2.7.7.62)
   enzyme: Adenosylcobinamide-phosphate guanylyltransferase, encoded by GNBM-4301
6. β-nicotinate D-ribonucleotide + 5,6-dimethylbenzimidazole => H+ + nicotinate + α-ribazole-5'-phosphate (EC 2.4.2.21)
   enzyme: Nicotinate-nucleotide--dimethylbenzimidazole phosphoribosyltransferase, encoded by GNBM-4299
7. adenosylcobinamide-GDP + α-ribazole-5'-phosphate => adenosylcobalamin 5'-phosphate + GMP + H+ (EC 2.7.8.26)
   enzyme: Cobalamin synthase, encoded by GNBM-4300
   follows step 5
8. adenosylcobalamin 5'-phosphate + H2O => coenzyme B12 + phosphate (EC 3.1.3.73)
   enzyme: Alpha-ribazole-5'-phosphate phosphatase, encoded by GNBM-1723

Genes (6): GNBM-437, GNBM-2549, GNBM-4301, GNBM-4299, GNBM-4300, GNBM-1723

The pathway described above is: adenosylcobalamin biosynthesis from cobyrinate a,c-diamide I

Identifier: PWY-5509
Pathway class: Adenosylcobalamin Biosynthesis from Cobyrinate Diamide
Evidence: computational
